EMBL GEMs Listeria rocourtiae FSL F6 920: Tyrosine metabolism
Organism: Listeria rocourtiae FSL F6 920
6 reactions and 1 gene.
The model file names no subsystems; reactions are grouped by the subsystem or pathway that their identifiers have in BiGG, VMH, KEGG or MetaCyc, so a group may be only a fragment of its pathway.

- 3-(4-Hydroxyphenyl)pyruvate + O2 => CO2 + Homogentisate in the cytosol. 4 Hydroxyphenylpyruvateoxygen oxidoreductase (EC 1.13.11.27), no gene assigned.
- O2 + Homogentisate => H+ + 4 Maleylacetoacetate in the cytosol. Homogentisateoxygen 1 2 oxidoreductase  decyclizing (EC 1.13.11.5), no gene assigned.
- 4 Maleylacetoacetate => 4 Fumarylacetoacetate in the cytosol. Maleylacetoacetate isomerase (EC 5.2.1.2), no gene assigned.
- H2O + 4 Fumarylacetoacetate => Acetoacetate + Fumarate + H+ in the cytosol. Fumarylacetoacetase (EC 3.7.1.2), no gene assigned.
- 2-Hydroxyhepta-2-4-dienedioate <=> 2-Oxohept-3-ene-1,7-dioate in the cytosol. 2-hydroxyhepta-2,4-diene-1,7-dioate isomerase, encoded by WP_036070473.1.
- H2O + 2-Oxohept-3-ene-1,7-dioate => 2,4-Dihydroxyhept-2-enedioate in the cytosol. 2-oxo-hept-3-ene-1,7-dioate hydratase (EC 4.2.1.-), no gene assigned.